Pathway: Sphingolipid metabolism - Marilutibacter alkalisoli
KEGG pathway lyj00600
Organism: Marilutibacter alkalisoli (Prokaryotes > Bacteria > other Gammaproteobacteria > Marilutibacter)
Projected from a reference pathway through KEGG orthologs, so not all of it need apply to this organism.
Class: Metabolism > Lipid metabolism

Reactions
* Digalactosylceramide => Galactosylceramide. Digalactosylceramide + H2O <=> Galactosylceramide + D-Galactose (R04019, EC 3.2.1.22). Catalysed by alpha-galactosidase: FKV23_15030.
* Lactosylceramide => Glucosylceramide. Lactosylceramide + H2O <=> Glucosylceramide + D-Galactose (R03355, EC 3.2.1.23). Catalysed by beta-galactosidase: FKV23_15110.
* Gangliotriaosylceramide-II3 sulfate => Lactosylceramide sulfate. Gangliotriaosylceramide-II3 sulfate + H2O <=> Lactosylceramide sulfate + N-Acetyl-D-galactosamine (R12963, EC 3.2.1.52). Catalysed by hexosaminidase: FKV23_16140.
* Globoside => alpha-D-Galactosyl-(1->4)-beta-D-galactosyl-(1->4)-beta-D-glucosyl-(1<->1)-ceramide. alpha-D-Galactosyl-(1->4)-beta-D-galactosyl-(1->4)-beta-D-glucosyl-(1<->1)-ceramide + N-Acetyl-D-galactosamine <=> Globoside + H2O (R04184, EC 3.2.1.52). Catalysed by hexosaminidase: FKV23_16140.
* alpha-D-Galactosyl-(1->4)-beta-D-galactosyl-(1->4)-beta-D-glucosyl-(1<->1)-ceramide => Lactosylceramide. alpha-D-Galactosyl-(1->4)-beta-D-galactosyl-(1->4)-beta-D-glucosyl-(1<->1)-ceramide + H2O <=> D-Galactose + Lactosylceramide (R03618, EC 3.2.1.22). Catalysed by alpha-galactosidase: FKV23_15030.
* N-Acetyl-D-galactosaminyl-(N-acetylneuraminyl)-D-galactosyl-D-glucosylceramide => GM3. N-Acetyl-D-galactosaminyl-(N-acetylneuraminyl)-D-galactosyl-D-glucosylceramide + H2O <=> GM3 + N-Acetyl-D-galactosamine (R04586, EC 3.2.1.52). Catalysed by hexosaminidase: FKV23_16140.
* GA2 => Lactosylceramide. GA2 + H2O <=> Lactosylceramide + N-Acetyl-D-galactosamine (R03492, EC 3.2.1.52). Catalysed by hexosaminidase: FKV23_16140.
